# Carbon fixation in photosynthetic organisms - Flavobacterium cerinum
KEGG pathway fcu00710
Organism: Flavobacterium cerinum (Prokaryotes > Bacteria > Bacteroidota > Flavobacterium)
Projected from a reference pathway through KEGG orthologs, so not all of it need apply to this organism.
Class: Metabolism > Energy metabolism

Reductive pentose phosphate cycle (Calvin cycle) (module M00165, partly present):
1. CO2 + D-Ribulose 1,5-bisphosphate => 3-Phospho-D-glycerate. Reaction R00024. No gene is listed for this step.
2. 3-Phospho-D-glycerate => 3-Phospho-D-glyceroyl phosphate. ATP + 3-Phospho-D-glycerate <=> ADP + 3-Phospho-D-glyceroyl phosphate (R01512, EC 2.7.2.3). Catalysed by phosphoglycerate kinase: NOX80_03760.
3. 3-Phospho-D-glyceroyl phosphate => D-Glyceraldehyde 3-phosphate. D-Glyceraldehyde 3-phosphate + Orthophosphate + NAD+ <=> 3-Phospho-D-glyceroyl phosphate + NADH + H+ (R01061, EC 1.2.1.12). Catalysed by glyceraldehyde 3-phosphate dehydrogenase (phosphorylating): NOX80_00045, gap (NOX80_07960), gap (NOX80_12440).
4. D-Glyceraldehyde 3-phosphate <=> Glycerone phosphate (R01015, EC 5.3.1.1). Catalysed by triosephosphate isomerase (TIM): tpiA (NOX80_17770).
5. D-Glyceraldehyde 3-phosphate + Glycerone phosphate => D-Fructose 1,6-bisphosphate. D-Fructose 1,6-bisphosphate <=> Glycerone phosphate + D-Glyceraldehyde 3-phosphate (R01068, EC 4.1.2.13). Catalysed by fructose-bisphosphate aldolase, class II: fbaA (NOX80_06205).
6. D-Fructose 1,6-bisphosphate => D-Fructose 6-phosphate. D-Fructose 1,6-bisphosphate + H2O <=> D-Fructose 6-phosphate + Orthophosphate (R00762, EC 3.1.3.11). Catalysed by fructose-1,6-bisphosphatase I: fbp (NOX80_05150).
7. D-Fructose 6-phosphate + D-Glyceraldehyde 3-phosphate <=> D-Erythrose 4-phosphate + D-Xylulose 5-phosphate (R01067, EC 2.2.1.1). Catalysed by transketolase: NOX80_08975, NOX80_08980.
8. D-Erythrose 4-phosphate + Glycerone phosphate => Sedoheptulose 1,7-bisphosphate. Sedoheptulose 1,7-bisphosphate <=> Glycerone phosphate + D-Erythrose 4-phosphate (R01829, EC 4.1.2.13). Catalysed by fructose-bisphosphate aldolase, class II: fbaA.
9. From the product of step 7: D-Erythrose 4-phosphate + D-Fructose 6-phosphate => Sedoheptulose 7-phosphate + D-Glyceraldehyde 3-phosphate. Sedoheptulose 7-phosphate + D-Glyceraldehyde 3-phosphate <=> D-Erythrose 4-phosphate + D-Fructose 6-phosphate (R08575, EC 2.2.1.2). Catalysed by transaldolase: fsa (NOX80_12665).
10. From the product of step 8: Sedoheptulose 1,7-bisphosphate => Sedoheptulose 7-phosphate. Reaction R01845. No gene is listed for this step.
11. Sedoheptulose 7-phosphate + D-Glyceraldehyde 3-phosphate <=> D-Ribose 5-phosphate + D-Xylulose 5-phosphate (R01641, EC 2.2.1.1). Catalysed by transketolase: NOX80_08975, NOX80_08980.
12. D-Ribose 5-phosphate <=> D-Ribulose 5-phosphate (R01056, EC 5.3.1.6). Catalysed by ribose 5-phosphate isomerase B: rpiB (NOX80_03625).
13. From the product of step 11: D-Xylulose 5-phosphate => D-Ribulose 5-phosphate. D-Ribulose 5-phosphate <=> D-Xylulose 5-phosphate (R01529, EC 5.1.3.1). Catalysed by ribulose-phosphate 3-epimerase: rpe (NOX80_00740).
14. D-Ribulose 5-phosphate => D-Ribulose 1,5-bisphosphate. Reaction R01523. No gene is listed for this step.

Further reactions:
Oxaloacetate => (S)-Malate. (S)-Malate + NAD+ <=> Oxaloacetate + NADH + H+ (R00342, EC 1.1.1.37). Catalysed by malate dehydrogenase: mdh (NOX80_17800).
Oxaloacetate => Phosphoenolpyruvate. ATP + Oxaloacetate <=> ADP + Phosphoenolpyruvate + CO2 (R00341, EC 4.1.1.49). Catalysed by phosphoenolpyruvate carboxykinase (ATP): pckA (NOX80_01765).
(S)-Malate <=> Pyruvate + CO2. (S)-Malate + NADP+ <=> Pyruvate + CO2 + NADPH + H+ (R00216, EC 1.1.1.40). Catalysed by malate dehydrogenase (oxaloacetate-decarboxylating)(NADP+): NOX80_05670.
